MapMan bin: Nucleotide metabolism > purines > catabolism > NSH1-NSH2 nucleoside hydrolase heterodimer > component NSH1
Species: Zea mays
Database: MapMan bin assignment (MapMan store resource 537)
Identifier: 6.1.5.3.1
Parent bin: Nucleotide metabolism > purines > catabolism > NSH1-NSH2 nucleoside hydrolase heterodimer

Genes assigned to this bin (3):
- LOC100274097 (uncharacterized LOC100274097)
- LOC100282231 (uncharacterized LOC100282231)
- LOC542168 (uncharacterized LOC542168)
